Organism: Kangiella koreensis DSM 16069. Proteins placed by automatic annotation (unreviewed entries).

Sub-pathway: D-glycero-alpha-D-manno-heptose 7-phosphate and D-glycero-beta-D-manno-heptose 7-phosphate from sedoheptulose 7-phosphate
Step 1 of 1: D-sedoheptulose-7-phosphate isomerase (EC 5.3.1.28). Genes: gmhA (Kkor_0673, C7R9K2)
  2 D-sedoheptulose 7-phosphate = D-glycero-alpha-D-manno-heptose 7-phosphate + D-glycero-beta-D-manno-heptose 7-phosphate [RHEA:27489]

Pathway: D-glycero-D-manno-heptose 7-phosphate biosynthesis (carbohydrate biosynthesis) in Kangiella koreensis DSM 16069.
